amino acid metabolism > synthesis > serine-glycine-cysteine group > cysteine > OASTL
Chlamydomonas reinhardtii, MapMan bin assignment (MapMan 3, JGI v5.5)

Identifier: 13.1.5.3.1
Parent bin: amino acid metabolism > synthesis > serine-glycine-cysteine group > cysteine

Genes assigned to this bin (4):
- CHLRE_16g685550v5 (uncharacterized protein)
- CHLRE_03g172850v5 (uncharacterized protein)
- CHLRE_16g664250v5 (uncharacterized protein)
- CHLRE_08g367600v5 (uncharacterized protein)
